Adenosylcobalamin biosynthesis in Methylovorus glucosotrophus SIP3-4

Class: Cofactor biosynthesis. Proteins placed by automatic annotation (unreviewed entries).

Sub-pathway: adenosylcobalamin from cob(II)yrinate a,c-diamide
Step 2 of 7: corrinoid adenosyltransferase (EC 2.5.1.17). Genes: Msip34_0152 (C6X8D1)
  2 cob(II)alamin + reduced [electron-transfer flavoprotein] + 2 ATP = 2 adenosylcob(III)alamin + 2 triphosphate + oxidized [electron-transfer flavoprotein] + 3 H(+) [RHEA:28671]
  2 cob(II)yrinate a,c diamide + reduced [electron-transfer flavoprotein] + 2 ATP = 2 adenosylcob(III)yrinate a,c-diamide + 2 triphosphate + oxidized [electron-transfer flavoprotein] + 3 H(+) [RHEA:11528]
Step 5 of 7: adenosylcobinamide-phosphate guanylyltransferase (EC 2.7.7.62); adenosylcobinamide kinase (EC 2.7.1.156). Genes: Msip34_0144 (C6X8C3)
  adenosylcob(III)inamide phosphate + GTP + H(+) = adenosylcob(III)inamide-GDP + diphosphate [RHEA:22712]
  adenosylcob(III)inamide + ATP = adenosylcob(III)inamide phosphate + ADP + H(+) [RHEA:15769]
  adenosylcob(III)inamide + GTP = adenosylcob(III)inamide phosphate + GDP + H(+) [RHEA:15765]
Step 7 of 7: adenosylcobinamide-GDP ribazoletransferase (EC 2.7.8.26). Genes: cobS (Msip34_0136, C6X8B5)
  alpha-ribazole + adenosylcob(III)inamide-GDP = adenosylcob(III)alamin + GMP + H(+) [RHEA:16049]
  alpha-ribazole 5'-phosphate + adenosylcob(III)inamide-GDP = adenosylcob(III)alamin 5'-phosphate + GMP + H(+) [RHEA:23560]

Sub-pathway: precorrin-2 from uroporphyrinogen III
Step 1 of 1: uroporphyrinogen-III C-methyltransferase (EC 2.1.1.107); precorrin-2 dehydrogenase (EC 1.3.1.76); sirohydrochlorin ferrochelatase (EC 4.99.1.4). Genes: cysG (Msip34_2114, C6X791)
  uroporphyrinogen III + 2 S-adenosyl-L-methionine = precorrin-2 + 2 S-adenosyl-L-homocysteine + H(+) [RHEA:32459]
  precorrin-2 + NAD(+) = sirohydrochlorin + NADH + 2 H(+) [RHEA:15613]
  siroheme + 2 H(+) = sirohydrochlorin + Fe(2+) [RHEA:24360]

Not placed at a step:
Member: threonine-phosphate decarboxylase (EC 4.1.1.81). Genes: Msip34_0140 (C6X8B9)
  O-phospho-L-threonine + H(+) = (R)-1-aminopropan-2-yl phosphate + CO2 [RHEA:11492]
Other members. Genes: cobD (Msip34_0141, C6X8C0), cobQ (Msip34_0142, C6X8C1), cobD (Msip34_2603, C6XB70)
